RNA processing > organelle machinery > post-transcriptional gene expression regulation > plastidial transcript stability factor (HCF152)
Medicago truncatula, MapMan bin assignment (PLAZA 5.0)

Identifier: 16.11.5.4
Parent bin: RNA processing > organelle machinery > post-transcriptional gene expression regulation

Genes assigned to this bin (1):
- Medtr1g066900
